Organism: Thellungiella parvula
Source: PlantRegMap
Method: promoter scan with the factor's binding motif, no further support

Genes with the motif in their promoter (115):
Tp4g24870, Tp3g05000, Tp7g18320, Tp4g29290, Tp2g13520, Tp3g18970, Tp7g16080, Tp1g01940, Tp6g01340, Tp3g10440, Tp4g05030, Tp7g32220, Tp5g18280, Tp4g12950, Tp2g17870, Tp5g21750, Tp2g30030, Tp6g38760, Tp4g27000, Tp1g18770, Tp3g24060, Tp3g06510, Tp1g09940, Tp5g06020, Tp2g08500,
Tp1g08730, Tp6g05510, Tp5g22790, Tp6g30840, Tp6g03650, Tp3g08990, Tp7g00520, Tp7g22230, Tp4g04840, Tp6g13450, Tp6g07440, Tp2g09410, Tp3g14270, Tp4g02750, Tp4g05930, Tp1g25180, Tp1g41190, Tp1g20660, Tp1g26240, Tp1g18780, Tp3g04360, Tp1g37700, Tp1g05100, Tp1g12610, Tp6g00450,
Tp1g23620, Tp6g21080, Tp6g30640, Tp2g08420, Tp3g00070, Tp6g17400, Tp3g09560, Tp2g11360, Tp5g05870, Tp6g36140, Tp2g10130, Tp1g32720, Tp2g06210, Tp7g23870, Tp2g04400, Tp2g00610, Tp5g14930, Tp4g20920, Tp2g27170, Tp6g13490, Tp2g22850, Tp4g12710, Tp1g12460, Tp4g18760, Tp1g21960,
Tp3g07900, Tp3g00060, Tp7g37430, Tp1g08720, Tp7g23760, Tp7g01340, Tp2g09610, Tp2g14310, Tp5g26310, Tp6g38810, Tp6g20250, Tp7g32050, Tp1g05480, Tp4g17610, Tp6g06260, Tp2g27290, Tp1g21020, Tp1g19160, Tp6g19260, Tp5g12610, Tp1g27620, Tp5g02800, Tp6g38360, Tp5g09400, Tp7g36080,
Tp6g30650, Tp7g23770, Tp6g29470, Tp6g09710, Tp1g04090, Tp2g18370, Tp7g32590, Tp4g11920, Tp4g25680, Tp1g24950, Tp3g13190, Tp7g10910, Tp3g33600, Tp4g23600, Tp7g06570

Regulon: Tp3g03030 targets
